A KEGG organism pathway
Organism: Faecalibacter bovis (Prokaryotes > Bacteria > Bacteroidota > Faecalibacter)
Genes are placed on KEGG's reference pathway by orthology. The organism may not use every step.

Reaction sequence 1 (genes listed for only part of it)
1) L-Glutamate => N-Acetyl-L-glutamate. Reaction R00259. No gene is listed for this step.
2) N-Acetyl-L-glutamate => N-Acetyl-L-glutamate 5-phosphate. ATP + N-Acetyl-L-glutamate <=> ADP + N-Acetyl-L-glutamate 5-phosphate (R02649, EC 2.7.2.8). Catalysed by acetylglutamate kinase: argB (J9309_07630).
3) N-Acetyl-L-glutamate 5-phosphate => N-Acetyl-L-glutamate 5-semialdehyde. N-Acetyl-L-glutamate 5-semialdehyde + Orthophosphate + NADP+ <=> N-Acetyl-L-glutamate 5-phosphate + NADPH + H+ (R03443, EC 1.2.1.38). Catalysed by N-acetyl-gamma-glutamyl-phosphate reductase: J9309_07610.
4) N-Acetyl-L-glutamate 5-semialdehyde => N-Acetylornithine. N-Acetylornithine + 2-Oxoglutarate <=> N-Acetyl-L-glutamate 5-semialdehyde + L-Glutamate (R02283, EC 2.6.1.11). Catalysed by acetylornithine/N-succinyldiaminopimelate aminotransferase: J9309_07605, J9309_12505.
5) N-Acetylornithine + Carbamoyl phosphate => N-Acetyl-L-citrulline. Reaction R07245. No gene is listed for this step.
6) N-Acetyl-L-citrulline => L-Citrulline. N-Acetyl-L-citrulline + H2O <=> Acetate + L-Citrulline (R09107, EC 3.5.1.16). Catalysed by acetylornithine deacetylase: J9309_07635.
7) L-Citrulline + L-Aspartate => N-(L-Arginino)succinate. ATP + L-Citrulline + L-Aspartate <=> AMP + Diphosphate + N-(L-Arginino)succinate (R01954, EC 6.3.4.5). Catalysed by argininosuccinate synthase: argG (J9309_07615).
8) N-(L-Arginino)succinate => L-Arginine + Fumarate. N-(L-Arginino)succinate <=> Fumarate + L-Arginine (R01086, EC 4.3.2.1). Catalysed by argininosuccinate lyase: argH (J9309_04275).

Reaction sequence 2 (genes listed for only part of it)
1) Ammonia => L-Glutamine. ATP + L-Glutamate + Ammonia <=> ADP + Orthophosphate + L-Glutamine (R00253, EC 6.3.1.2). Catalysed by glutamine synthetase: J9309_02300.
2) L-Glutamine => Carbamoyl phosphate. 2 ATP + L-Glutamine + HCO3- + H2O <=> 2 ADP + Orthophosphate + L-Glutamate + Carbamoyl phosphate (R00575, EC 6.3.5.5). Catalysed by carbamoyl-phosphate synthase large subunit: J9309_04660, carB (J9309_07595); carbamoyl-phosphate synthase small subunit: carA (J9309_07600).
3) Carbamoyl phosphate => L-Citrulline. Reaction R01398. No gene is listed for this step.
4) L-Citrulline => N-(L-Arginino)succinate. Reaction R01954 (argG), as in step 7 of reaction sequence 1.
5) N-(L-Arginino)succinate => L-Arginine. Reaction R01086 (argH), as in step 8 of reaction sequence 1.
6) L-Arginine => CO2 + Ammonia. Reaction R13308. No gene is listed for this step.

Further reactions
  N-Acetylornithine => L-Ornithine. N-Acetylornithine + H2O <=> Acetate + L-Ornithine (R00669, EC 3.5.1.16). Catalysed by acetylornithine deacetylase: J9309_07635.
  L-Glutamate <=> Ammonia. L-Glutamate + NADP+ + H2O <=> 2-Oxoglutarate + Ammonia + NADPH + H+ (R00248, EC 1.4.1.4). Catalysed by glutamate dehydrogenase (NADP+): gdhA (J9309_07775).
  L-Glutamine => Ammonia. L-Glutamine + H2O <=> L-Glutamate + Ammonia (R00256, EC 3.5.1.2, 6.3.5.5). Catalysed by glutaminase: J9309_06115; carbamoyl-phosphate synthase large subunit: J9309_04660, carB; carbamoyl-phosphate synthase small subunit: carA.
  2-Oxoglutarate => L-Glutamate. L-Aspartate + 2-Oxoglutarate <=> Oxaloacetate + L-Glutamate (R00355, EC 2.6.1.1). Catalysed by aspartate aminotransferase: J9309_03030, J9309_10000.

The pathway described above: Arginine biosynthesis - Faecalibacter bovis
KEGG pathway fbo00220
Class: Metabolism > Amino acid metabolism
